L-arginine biosynthesis in Methanotorris igneus Kol 5

Class: Amino-acid biosynthesis. Proteins placed by automatic annotation (unreviewed entries).

Sub-pathway: L-ornithine and N-acetyl-L-glutamate from L-glutamate and N(2)-acetyl-L-ornithine (cyclic)
Step 1 of 1: glutamate N-acetyltransferase (EC 2.3.1.35). Genes: argJ (Metig_0644, F6BCI3)
  N(2)-acetyl-L-ornithine + L-glutamate = N-acetyl-L-glutamate + L-ornithine [RHEA:15349]

Sub-pathway: N(2)-acetyl-L-ornithine from L-glutamate
Step 2 of 4: acetylglutamate kinase (EC 2.7.2.8). Genes: argB (Metig_1288, F6BEM8)
  N-acetyl-L-glutamate + ATP = N-acetyl-L-glutamyl 5-phosphate + ADP [RHEA:14629]
Step 3 of 4: N-acetyl-gamma-glutamyl-phosphate reductase (EC 1.2.1.38). Genes: argC (Metig_1007, F6BDI8)
  N-acetyl-L-glutamate 5-semialdehyde + phosphate + NADP(+) = N-acetyl-L-glutamyl 5-phosphate + NADPH + H(+) [RHEA:21588]
Step 4 of 4: acetylornithine transaminase (EC 2.6.1.11). Genes: argD (Metig_1182, F6BE09)
  N(2)-acetyl-L-ornithine + 2-oxoglutarate = N-acetyl-L-glutamate 5-semialdehyde + L-glutamate [RHEA:18049]

Sub-pathway: carbamoyl phosphate from bicarbonate
Step 1 of 1: carbamoyl-phosphate synthase (ammonia) (EC 6.3.4.16). Genes: Metig_0063 (F6BEG3), Metig_0065 (F6BEG5)
  hydrogencarbonate + NH4(+) + 2 ATP = carbamoyl phosphate + 2 ADP + phosphate + 2 H(+) [RHEA:18029]
Step 1 of 1: carbamoyl-phosphate synthase (glutamine-hydrolyzing) (EC 6.3.5.5). Genes: carA (Metig_0634, F6BCH3)
  hydrogencarbonate + L-glutamine + 2 ATP + H2O = carbamoyl phosphate + L-glutamate + 2 ADP + phosphate + 2 H(+) [RHEA:18633]
  L-glutamine + H2O = L-glutamate + NH4(+) [RHEA:15889]

Sub-pathway: L-arginine from L-ornithine and carbamoyl phosphate
Step 2 of 3: argininosuccinate synthase (EC 6.3.4.5). Genes: argG (Metig_1031, F6BDL2)
  L-citrulline + L-aspartate + ATP = 2-(N(omega)-L-arginino)succinate + AMP + diphosphate + H(+) [RHEA:10932]
Step 3 of 3: argininosuccinate lyase (EC 4.3.2.1). Genes: argH (Metig_1118, F6BDU6)
  2-(N(omega)-L-arginino)succinate = fumarate + L-arginine [RHEA:24020]
